A KEGG organism pathway
Organism: Dactylosporangium roseum (Prokaryotes > Bacteria > Actinomycetota > Dactylosporangium)
Projected from a reference pathway through KEGG orthologs, so not all of it need apply to this organism.
Only part of this genome's gene assignments is listed here.

[Reactions]
  5-Carboxy-2-pentenoyl-CoA => (3S)-3-Hydroxyadipyl-CoA. 5-Carboxy-2-pentenoyl-CoA + H2O <=> (3S)-3-Hydroxyadipyl-CoA (R06942, EC 4.2.1.17). Catalysed by enoyl-CoA hydratase: Drose_07500; 3-hydroxyacyl-CoA dehydrogenase / enoyl-CoA hydratase / 3-hydroxybutyryl-CoA epimerase: Drose_20095.
  (3S)-3-Hydroxyadipyl-CoA => 3-Oxoadipyl-CoA. (3S)-3-Hydroxyadipyl-CoA + NAD+ <=> 3-Oxoadipyl-CoA + NADH + H+ (R06941, EC 1.1.1.35). Catalysed by 3-hydroxyacyl-CoA dehydrogenase / enoyl-CoA hydratase / 3-hydroxybutyryl-CoA epimerase: Drose_20095.

This pathway is Caprolactam degradation - Dactylosporangium roseum.
KEGG pathway dros00930
Class: Metabolism > Xenobiotics biodegradation and metabolism
